TAF6: predicted functional interactions
Reactome functional interaction network. Organism: Homo sapiens.

TAF6 has a predicted functional interaction (classifier score) with ACTL6A (0.94), BRD3 (0.91), CHD4 (0.91), EEF1A2 (0.88), ELF2 (0.94), EN1 (0.89), GATAD2B (0.92), H2AC4 (0.89), HCFC1 (0.94), HDAC1 (0.89), HDAC2 (0.88), KAT2A (0.89), KDM1A (0.88), KLF12 (0.89), KLF15 (0.93), KLF16 (0.97), KLF8 (0.96), MAX (0.89), MBD3 (0.89), MED1 (0.89), MED11 (0.96), MED14 (0.93), MED15 (0.91), MED16 (0.91), MED18 (0.94), MED19 (0.94), MED20 (0.96), MED21 (0.89), MED22 (0.91), MED23 (0.91), MED24 (0.89), MED26 (0.91), MED27 (0.91), MED28 (0.91), MED29 (0.94), MED31 (0.94), MED4 (0.97), MED6 (0.97), MED7 (0.94), MED8 (0.97), MED9 (0.94), MRGBP (0.92), MTA2 (0.91), NFYA (0.89), NFYB (0.89), NFYC (0.89), PURB (0.91), RBBP4 (0.93), RBBP7 (0.89), RUVBL1 (0.93), RUVBL2 (0.93), SF3B3 (0.91), SMARCA2 (0.94), SMARCA4 (0.90), SMARCA5 (0.88), SMARCB1 (0.88), SMARCC1 (0.89), SMARCC2 (0.95), TAF7L (0.92), TBPL1 (0.92), TBPL2 (0.90), TCEA1 (0.89), TRRAP (0.97), WDR5 (0.89).